EMBL GEMs Nocardia amikacinitolerans NBRC 108937: Carbohydrates and related molecules
Organism: Nocardia amikacinitolerans NBRC 108937
12 reactions and 6 genes.
The model file names no subsystems; reactions are grouped by the subsystem or pathway that their identifiers have in BiGG, VMH, KEGG or MetaCyc, so a group may be only a fragment of its pathway.

1. Aldehyde dehydrogenase  propanal  NAD (ALDD3)
   H2O + NAD+ + Propanal => 2 H+ + NADH + Propionate (n-C3:0)  (cytosol)
   Genes: WP_084483468.1

2. Aldehyde dehydrogenase  aminoacetaldehyde  NAD (ALDD31_1)
   H2O + NAD+ + Aminoacetaldehyde => Glycine + H+ + NADH  (cytosol)
   Genes: WP_084483468.1

3. Aldehyde dehydrogenase  hexanal  NAD (ALDD6), EC 1.2.1.3, 1.2.1.36, 1.2.1.48
   H2O + NAD+ + Hexanal => 2 H+ + Hexanoate (n-C6:0) + NADH  (cytosol)
   Genes: WP_084483468.1

4. Arabinose reductase (ARABRr), EC 1.1.1.2, 1.1.1.21
   L-Arabinose + H+ + NADPH <=> NADP+ + L Arabinitol  (cytosol)
   Genes: WP_067785469.1

5. Beta glucosidase  cellobiose (BG_CELLB), EC 3.2.1.21, 3.2.1.74
   H2O + Cellobiose => 2 D-Glucose  (extracellular space)
   Genes: WP_067778127.1

6. Beta glucosidase  methyl alpha D glucoside (BG_MADG), EC 3.2.1.21
   H2O + Alpha Methyl D glucoside => D-Glucose + Methanol  (extracellular space)
   Genes: WP_067778127.1

7. Beta glucosidase (BG_MBDG), EC 3.2.1.21
   H2O + Beta Methylglucoside => D-Glucose + Methanol  (extracellular space)
   Genes: WP_067778127.1

8. FORAMD, EC 3.5.1.49
   H2O + Formamide => Formate + Ammonium  (cytosol)
   Genes: WP_067778117.1

9. Glyoxalate carboligase (GLXCBL), EC 4.1.1.47
   2 Glyoxylate + H+ => CO2 + 2 Hydroxy 3 oxopropanoate  (cytosol)
   Genes: WP_067779236.1

10. 2 hydroxy 3 oxopropionate reductase  NAD (HOXPRx), EC 1.1.1, 1.1.1.60
   (R)-Glycerate + NAD+ <=> H+ + NADH + 2 Hydroxy 3 oxopropanoate  (cytosol)

11. Inositol catabolic reactions  lumped (INSCR)
   ATP + 2-Inosose => ADP + Dihydroxyacetone phosphate + 2 H+ + Malonate semialdehyde  (cytosol)

12. Tartrate decarboxylase (TARTDC), EC 4.1.1.73
   H+ + L-tartrate => CO2 + (R)-Glycerate  (cytosol)
   Genes: WP_067793349.1

Genes: WP_084483468.1, WP_067785469.1, WP_067778127.1, WP_067778117.1, WP_067779236.1, WP_067793349.1